Target: Ube3b
Organism: Rattus norvegicus (translated from human by orthology)
Evidence: text mining, prediction, high-throughput screens or automatic expansion of pathway diagrams; not curated as such by hand
Identifier: A0A0G2K0E7

Text-mined or predicted regulation:
Transcription factors without a cited paper, each regulates transcription of Ube3b: A0A8I5ZMQ8, Egr1, Foxa1, Gata2, Hnf4a, Tfap2c [PAZAR, DoRothEA confidence D]; A6JL60, Yy1 [ENCODE-proximal]; Zzz3 [ReMap, DoRothEA confidence D]